Organism: Roseinatronobacter ekhonensis. Proteins placed by automatic annotation (unreviewed entries).

Sub-pathway: IMP from hypoxanthine
Step 1 of 1: hypoxanthine phosphoribosyltransferase (EC 2.4.2.8). Genes: hpt (ROE7235_01675, A0A3B0MSW8)
  GMP + diphosphate = guanine + 5-phospho-alpha-D-ribose 1-diphosphate [RHEA:25424]
  IMP + diphosphate = hypoxanthine + 5-phospho-alpha-D-ribose 1-diphosphate [RHEA:17973]

Pathway: IMP biosynthesis via salvage pathway (purine metabolism) in Roseinatronobacter ekhonensis.
